Phospholipid metabolism in Herbaspirillum aquaticum

Class: Lipid metabolism. Proteins placed by automatic annotation (unreviewed entries).

Member: acyl phosphate:glycerol-3-phosphate acyltransferase (EC 2.3.1.275). Genes: plsY (CEJ45_08205, A0A225SWA6)
  an acyl phosphate + sn-glycerol 3-phosphate = a 1-acyl-sn-glycero-3-phosphate + phosphate [RHEA:34075]
Member: phosphate acyltransferase (EC 2.3.1.274). Genes: plsX (CEJ45_02420, A0A225SYE6)
  a fatty acyl-[ACP] + phosphate = an acyl phosphate + holo-[ACP] [RHEA:42292]
